Organism: Shigella flexneri. Proteins placed by automatic annotation (unreviewed entries).

Member: molybdopterin synthase (EC 2.8.1.12). Genes: moaE (SF0735, A0A384LBZ0)
  2 [molybdopterin-synthase sulfur-carrier protein]-C-terminal-Gly-aminoethanethioate + cyclic pyranopterin phosphate + H2O = molybdopterin + 2 [molybdopterin-synthase sulfur-carrier protein]-C-terminal Gly-Gly + 2 H(+) [RHEA:26333]
Member: molybdopterin molybdotransferase (EC 2.10.1.1). Genes: moeA (SF0777, A0A0H2UZH1)
  adenylyl-molybdopterin + molybdate = Mo-molybdopterin + AMP + H(+) [RHEA:35047]
Other members. Genes: moaD (SF0734, A0A0H2UY48), moaB (SF0732, A0A0H2UY56)

Pathway: molybdopterin biosynthesis (cofactor biosynthesis) in Shigella flexneri.
